# Type-1 angiotensin II receptor (AGTR1, UniProt P25104)

Organism: Bos taurus

## Function
Receptor for angiotensin II. Mediates its action by association with G proteins that activate a phosphatidylinositol-calcium second messenger system.